One subsystem of EMBL GEMs Bacillus alkalinitrilicus DSM 22532, a genome-scale metabolic model of Bacillus alkalinitrilicus DSM 22532: 6 reactions and 7 genes.
The model file names no subsystems; reactions are grouped by the subsystem or pathway that their identifiers have in BiGG, VMH, KEGG or MetaCyc, so a group may be only a fragment of its pathway.

- Acetyl-CoA + Decanoyl CoA ⇌ 3-Oxododecanoyl-CoA + CoA in the cytosol. Acetyl CoA C acyltransferase  decanoyl CoA (EC 2.3.1.16), encoded by WP_075387974.1.
- Acetyl-CoA + Dodecanoyl CoA n C120CoA ⇌ 3-Oxotetradecanoyl-CoA + CoA in the cytosol. Acetyl CoA C acyltransferase  dodecanoyl CoA, encoded by WP_075387974.1.
- O2 + 2 2-Methylbutanoyl-CoA → 2 H2O + 2 Trans-2-Methylbut-2-enoyl-CoA in the cytosol. Acyl CoA dehydrogenase  2 methylbutnoyl CoA (EC 1.3.99.2), encoded by WP_078427075.1 or WP_078429035.1 or WP_078429950.1.
- NAD+ + Decanoyl CoA ⇌ Trans-Dec-2-enoyl-CoA + H+ + NADH in the cytosol. Acyl CoA dehydrogenase  decanoyl CoA (EC 1.1.1, 1.3.99.3), encoded by WP_075385247.1 or WP_078429681.1.
- NAD+ + Dodecanoyl CoA n C120CoA ⇌ H+ + NADH + Trans Dodec 2 enoyl CoA in the cytosol. Acyl CoA dehydrogenase  dodecanoyl CoA, encoded by WP_075385247.1 or WP_078429681.1.
- NAD+ + 3-Hydroxy-2-methylpropanoate → H+ + NADH + S Methylmalonate semialdehyde in the cytosol. 3 hydroxyacyl CoA dehydrogenase, encoded by WP_078429949.1.

Genes: WP_075387974.1, WP_078427075.1, WP_078429035.1, WP_078429950.1, WP_075385247.1, WP_078429681.1, WP_078429949.1

Subsystem: Lipids